# beta-Lactam resistance - Hymenobacter sublimis
KEGG pathway hsb01501
Organism: Hymenobacter sublimis (Prokaryotes > Bacteria > Bacteroidota > Hymenobacter)
The steps and any description are KEGG's general ones. This genome's genes are matched to them by orthology.
Only part of this genome's gene assignments is listed here.
Class: Human Diseases > Drug resistance: antimicrobial

The beta-lactam antibiotics are the most widely used group of antibiotics, which exert their effect by interfering with the structural crosslinking of peptidoglycans in bacterial cell walls. Over the past decades, a rapid increase in the number of beta-lactam-resistant clinical isolates is observed. Bacterial resistance to beta-lactam antibiotics can be achieved by any of the following strategies: producing inactivating enzymes called beta-lactamases, altering the beta-lactam targets of penicillin-binding proteins (PBPs), reducing transport of beta-lactams into the periplasmic space via changes in porins, and using the mechanisms for exclusion of beta-lactams by way of efflux pumps. Resistance may result from intrinsic properties of organisms, through gene mutations, and through plasmid- and transposon-specified genes.

## Interactions and regulation (reference wiring, genes placed by orthology)
* blaOXA inhibits beta-Lactam antibiotics.
* beta-Lactam antibiotics inhibits MWH26_00235 [mrcA]/MWH26_13570 [mrcA], mrdA/MWH26_07845 [mrdA], MWH26_04170 [ftsI] and the complex of MWH26_02130 [acrB]/MWH26_03310 [acrB] + MWH26_02135 [acrA]/MWH26_03315 [acrA] + MWH26_00355 [tolC] group (MWH26_00355 [tolC], MWH26_02140 [tolC], MWH26_03305 [tolC], MWH26_06630 [tolC], MWH26_08670 [tolC], MWH26_19170 [tolC]).
* beta-Lactam antibiotics activates MWH26_13405 [blaR1].
* MWH26_13405 [blaR1] inhibits MWH26_17360 [blaI].
* bla inhibits beta-Lactam antibiotics.

## Genes
* MWH26_17360: BlaI/MecI/CopY family transcriptional regulator [K02171]
* MWH26_13405: M48 family metalloprotease [K02172]
* MWH26_02135: efflux RND transporter periplasmic adaptor subunit [K03585]
* MWH26_03315: efflux RND transporter periplasmic adaptor subunit [K03585]
* MWH26_04170: transpeptidase family protein [K03587; EC 3.4.16.4]
* MWH26_00235: transglycosylase domain-containing protein [K05366; EC 2.4.99.28, 3.4.16.4]
* MWH26_13570: transglycosylase domain-containing protein [K05366; EC 2.4.99.28, 3.4.16.4]
* mrdA (MWH26_01255): penicillin-binding protein 2 [K05515; EC 3.4.16.4]
* MWH26_07845: peptidoglycan glycosyltransferase [K05515; EC 3.4.16.4]
* MWH26_00355: TolC family protein [K12340]
* MWH26_02140: TolC family protein [K12340]
* MWH26_03305: TolC family protein [K12340]
* MWH26_06630: TolC family protein [K12340]
* MWH26_08670: TolC family protein [K12340]
* MWH26_19170: TolC family protein [K12340]
* bla (MWH26_01600): subclass B3 metallo-beta-lactamase [K17837; EC 3.5.2.6]
* bla (MWH26_16295): subclass B1 metallo-beta-lactamase [K17837; EC 3.5.2.6]
* blaOXA (MWH26_12605): class D beta-lactamase [K17838; EC 3.5.2.6]
* MWH26_02130: multidrug efflux RND transporter permease subunit [K18138]
* MWH26_03310: efflux RND transporter permease subunit [K18138]
